One subsystem of EMBL GEMs Lysinimicrobium mangrovi NBRC 105856, a genome-scale metabolic model of Lysinimicrobium mangrovi NBRC 105856: 8 reactions and 1 gene.
The model file names no subsystems; reactions are grouped by the subsystem or pathway that their identifiers have in BiGG, VMH, KEGG or MetaCyc, so a group may be only a fragment of its pathway.

reaction | equation | compartment | EC | gene rule | PMID
3 Hydroxyacyl ACPCoA Transacylase | (R)-3-Hydroxydodecanoyl-[acyl-carrier protein] + Coenzyme A <-> Acyl carrier protein + (R)-3-Hydroxydodecanoyl-CoA | cytosol | - | - | -
3 Hydroxyacyl ACPCoA Transacylase | (R)-3-Hydroxytetradecanoyl-[acyl-carrier protein] + Coenzyme A <-> Acyl carrier protein + (R)-3-hydroxytetradecanoyl-coa | cytosol | - | - | -
3 Hydroxyacyl ACPCoA Transacylase | (R)-3-Hydroxyhexanoyl-[acyl-carrier protein] + Coenzyme A <-> Acyl carrier protein + (R)-Hydroxyhexanoyl-CoA | cytosol | - | - | -
3 Hydroxyacyl ACPCoA Transacylase | (R)-3-Hydroxyoctanoyl-[acyl-carrier protein] + Coenzyme A <-> Acyl carrier protein + (R)-Hydroxyoctanoyl-CoA | cytosol | - | - | -
3R  3 Hydroxyacyl CoANADP oxidoreductase | 3-Oxooctanoyl-CoA + H+ + Nicotinamide adenine dinucleotide phosphate - reduced <-> Nicotinamide adenine dinucleotide phosphate + (R)-Hydroxyoctanoyl-CoA | cytosol | 1.1.1.36 | WP_042212219.1 | -
3R  3 Hydroxyacyl CoANADP oxidoreductase | 3-Oxohexanoyl-CoA + H+ + Nicotinamide adenine dinucleotide phosphate - reduced <-> Nicotinamide adenine dinucleotide phosphate + (R)-Hydroxyhexanoyl-CoA | cytosol | 1.1.1.36 | WP_042212219.1 | -
3R  3 Hydroxyacyl CoANADP oxidoreductase | 3-Oxotetradecanoyl-CoA + H+ + Nicotinamide adenine dinucleotide phosphate - reduced <-> Nicotinamide adenine dinucleotide phosphate + (R)-3-hydroxytetradecanoyl-coa | cytosol | 1.1.1.36 | WP_042212219.1 | -
R  Hydroxyacyl CoANADP oxidoreductase | 3-Oxododecanoyl-CoA + H+ + Nicotinamide adenine dinucleotide phosphate - reduced <-> Nicotinamide adenine dinucleotide phosphate + (R)-3-Hydroxydodecanoyl-CoA | cytosol | - | WP_042212219.1 | -

Subsystem: PHAs Metabolism